# Cell cycle organisation > mitosis and meiosis

Organism: Helianthus annuus
Source: MapMan bin assignment (PLAZA 5.0)

Cell cycle organisation > mitosis and meiosis > chromatin condensation (8):
- HanXRQChr04g0126971
- HanXRQChr05g0144341
- HanXRQChr06g0173751
- HanXRQChr06g0176911
- HanXRQChr08g0223041
- HanXRQChr12g0373111
- HanXRQChr15g0473961
- HanXRQChr16g0501031

Cell cycle organisation > mitosis and meiosis > chromosome segregation (34):
- HanXRQChr01g0000491
- HanXRQChr02g0032681
- HanXRQChr02g0036171
- HanXRQChr02g0036811
- HanXRQChr02g0036821
- HanXRQChr03g0066191
- HanXRQChr03g0066541
- HanXRQChr03g0074011
- HanXRQChr03g0074021
- HanXRQChr03g0081561
- HanXRQChr03g0087041
- HanXRQChr04g0108011
- HanXRQChr05g0154591
- HanXRQChr05g0163461
- HanXRQChr07g0202331
- HanXRQChr08g0226161
- HanXRQChr08g0226171
- HanXRQChr10g0290511
- HanXRQChr10g0318601
- HanXRQChr11g0352301
- HanXRQChr12g0355391
- HanXRQChr12g0366341
- HanXRQChr12g0376781
- HanXRQChr13g0390241
- HanXRQChr13g0390251
- HanXRQChr13g0408421
- HanXRQChr13g0412601
- HanXRQChr14g0447561
- HanXRQChr14g0456081
- HanXRQChr14g0458831
- HanXRQChr15g0483711
- HanXRQChr16g0502011
- HanXRQChr17g0554381
- HanXRQChr17g0559321

Cell cycle organisation > mitosis and meiosis > metaphase to anaphase transition (27):
HanXRQChr17g0551051 HanXRQChr09g0261331 HanXRQChr05g0155441 HanXRQChr14g0438801 HanXRQChr13g0410111 HanXRQChr15g0482131 HanXRQChr06g0176361 HanXRQChr05g0132771 HanXRQChr15g0482141 HanXRQChr15g0486011 HanXRQChr01g0025181 HanXRQChr06g0172301 HanXRQChr15g0483571 HanXRQChr10g0300961 HanXRQChr09g0249971 HanXRQChr11g0331031 HanXRQChr03g0084091 HanXRQChr14g0459601 HanXRQChr14g0428041 HanXRQChr12g0362121 HanXRQChr06g0183191 HanXRQChr06g0179831 HanXRQChr10g0292821 HanXRQChr15g0495211 HanXRQChr13g0404401
HanXRQChr04g0114411 HanXRQChr10g0291531

Cell cycle organisation > mitosis and meiosis > sister chromatid separation (55):
HanXRQChr08g0228671, HanXRQChr11g0338241, HanXRQChr01g0018521, HanXRQChr09g0274471, HanXRQChr01g0005811, HanXRQChr10g0304931, HanXRQChr10g0283671, HanXRQChr03g0072391, HanXRQChr14g0427951, HanXRQChr09g0257771, HanXRQChr04g0111641, HanXRQChr08g0218461, HanXRQChr13g0396261, HanXRQChr10g0301571, HanXRQChr16g0532941, HanXRQChr15g0472861, HanXRQChr05g0151061, HanXRQChr03g0069911, HanXRQChr13g0416091, HanXRQChr17g0546541, HanXRQChr11g0326001, HanXRQChr12g0366281, HanXRQChr06g0181541, HanXRQChr13g0413361, HanXRQChr10g0284071,
HanXRQChr04g0124181, HanXRQChr03g0084891, HanXRQChr16g0515741, HanXRQChr12g0362711, HanXRQChr02g0043921, HanXRQChr14g0459411, HanXRQChr01g0018551, HanXRQChr14g0454801, HanXRQChr13g0387591, HanXRQChr10g0290421, HanXRQChr02g0038071, HanXRQChr06g0174811, HanXRQChr01g0003561, HanXRQChr16g0499661, HanXRQChr02g0043901, HanXRQChr13g0418201, HanXRQChr07g0194791, HanXRQChr17g0540031, HanXRQChr14g0462331, HanXRQChr08g0221791, HanXRQChr10g0284571, HanXRQChr13g0413351, HanXRQChr09g0268931, HanXRQChr06g0181531, HanXRQChr17g0541161,
HanXRQChr10g0283031, HanXRQChr13g0404481, HanXRQChr01g0025751, HanXRQChr08g0209481, HanXRQChr10g0301411

Cell cycle organisation > mitosis and meiosis > meiotic recombination (78):
- HanXRQChr01g0016921
- HanXRQChr01g0020741
- HanXRQChr02g0044771
- HanXRQChr02g0058481
- HanXRQChr03g0062511
- HanXRQChr03g0065231
- HanXRQChr03g0075641
- HanXRQChr03g0077211
- HanXRQChr03g0079751
- HanXRQChr03g0079771
- HanXRQChr03g0079801
- HanXRQChr03g0081181
- HanXRQChr03g0086231
- HanXRQChr03g0093561
- HanXRQChr04g0117941
- HanXRQChr05g0141971
- HanXRQChr05g0141981
- HanXRQChr05g0141991
- HanXRQChr05g0142001
- HanXRQChr05g0142601
- HanXRQChr05g0143031
- HanXRQChr05g0145061
- HanXRQChr05g0151971
- HanXRQChr05g0152621
- HanXRQChr05g0161851
- HanXRQChr05g0161861
- HanXRQChr06g0164431
- HanXRQChr07g0185861
- HanXRQChr07g0189271
- HanXRQChr07g0198241
- HanXRQChr07g0204631
- HanXRQChr08g0207781
- HanXRQChr08g0214231
- HanXRQChr08g0227531
- HanXRQChr08g0229231
- HanXRQChr08g0235201
- HanXRQChr09g0254171
- HanXRQChr09g0255061
- HanXRQChr09g0270461
- HanXRQChr09g0273461
- HanXRQChr10g0282741
- HanXRQChr10g0296031
- HanXRQChr10g0298131
- HanXRQChr10g0314771
- HanXRQChr10g0316061
- HanXRQChr10g0319031
- HanXRQChr10g0319611
- HanXRQChr11g0335721
- HanXRQChr11g0337141
- HanXRQChr11g0345871
- HanXRQChr12g0363951
- HanXRQChr12g0365421
- HanXRQChr12g0383581
- HanXRQChr13g0402471
- HanXRQChr13g0402531
- HanXRQChr13g0425571
- HanXRQChr14g0436391
- HanXRQChr14g0442551
- HanXRQChr15g0482951
- HanXRQChr15g0483001
- HanXRQChr15g0483911
- HanXRQChr15g0486851
- HanXRQChr15g0492111
- HanXRQChr15g0492381
- HanXRQChr15g0495541
- HanXRQChr16g0517661
- HanXRQChr16g0517711
- HanXRQChr16g0519571
- HanXRQChr16g0520451
- HanXRQChr16g0520471
- HanXRQChr16g0522761
- HanXRQChr16g0531531
- HanXRQChr16g0532481
- HanXRQChr16g0532681
- HanXRQChr17g0539191
- HanXRQChr17g0539731
- HanXRQChr17g0554711
- HanXRQChr17g0559191

Identifier: 13.3
Parent bin: Cell cycle organisation
Child terms with annotated genes: Cell cycle organisation > mitosis and meiosis > chromatin condensation (8); Cell cycle organisation > mitosis and meiosis > chromosome segregation (34); Cell cycle organisation > mitosis and meiosis > metaphase to anaphase transition (27); Cell cycle organisation > mitosis and meiosis > sister chromatid separation (55); Cell cycle organisation > mitosis and meiosis > meiotic recombination (78)
